Pentose phosphate pathway in Pragia fontium 24613

Genome GCF_001026985.1 (Gammaproteobacteria); 8 of 8 orthologous groups present.

- Zwf, Glucose-6-phosphate dehydrogenase (COG0364; EC 1.1.1.49): QQ39_RS09965 (WP_047781105.1, 491 aa)
- Pgl, 6-phosphogluconolactonase (COG0363; EC 3.1.1.31): QQ39_RS07155 (WP_047780624.1, 266 aa), QQ39_RS09960 (WP_047781104.1, 231 aa)
- Gnd, 6-phosphogluconate dehydrogenase (COG0362; EC 1.1.1.44): QQ39_RS11730 (WP_047781400.1, 468 aa)
- Rpe, Ribulose-5-phosphate 3-epimerase (COG0036; EC 5.1.3.1): QQ39_RS01425 (WP_047779655.1, 224 aa)
- RpiA, Ribose 5-phosphate isomerase A (COG0120; EC 5.3.1.6): QQ39_RS03185 (WP_047779952.1, 218 aa)
- RpiB, Ribose 5-phosphate isomerase B (COG0698; EC 5.3.1.6): QQ39_RS15020 (WP_047781944.1, 152 aa)
- TktA, Transketolase (COG0021; EC 2.2.1.1): QQ39_RS03135 (WP_047779943.1, 664 aa), QQ39_RS15030 (WP_047781946.1, 664 aa)
- TalB, Transaldolase (COG0176; EC 2.2.1.2): QQ39_RS03945 (WP_047780071.1, 317 aa), QQ39_RS15025 (WP_047781945.1, 323 aa)
